DNA replication in Burkholderia ambifaria AMMD

Class: Genetic information processing. Proteins placed by automatic annotation (unreviewed entries).

Member: ribonucleoside-diphosphate reductase (EC 1.17.4.1). Genes: Bamb_0498 (Q0BIG6), Bamb_0497 (Q0BIG7)
  a 2'-deoxyribonucleoside 5'-diphosphate + [thioredoxin]-disulfide + H2O = a ribonucleoside 5'-diphosphate + [thioredoxin]-dithiol [RHEA:23252]
